GDP-alpha-D-mannose biosynthesis in Struthidea cinerea

Class: Nucleotide-sugar biosynthesis. Proteins placed by automatic annotation (unreviewed entries).

Sub-pathway: alpha-D-mannose 1-phosphate from D-fructose 6-phosphate
Step 1 of 2: mannose-6-phosphate isomerase (EC 5.3.1.8). Genes: Mpi (STRCIN_R03656, A0A7K8EV14)
  D-mannose 6-phosphate = D-fructose 6-phosphate [RHEA:12356]
Step 2 of 2: phosphomannomutase (EC 5.4.2.8). Genes: Pmm1 (STRCIN_R00076, A0A7K8FCH1)
  alpha-D-mannose 1-phosphate = D-mannose 6-phosphate [RHEA:11140]

Not placed at a step:
Other members. Genes: Gmppba (STRCIN_R05510, A0A7K8FAF0)
